Pathway: Flagellar assembly - Bradyrhizobium betae
KEGG pathway bbet02040
Organism: Bradyrhizobium betae (Prokaryotes > Bacteria > Alphaproteobacteria > Bradyrhizobium)
Projected from a reference pathway through KEGG orthologs, so not all of it need apply to this organism.
Class: Cellular Processes > Cell motility

[Genes]
- fliE (F8237_22320): flagellar hook-basal body complex protein FliE [K02408]
- fliE (F8237_27260): flagellar hook-basal body complex protein FliE [K02408]
- fliF (F8237_21350): flagellar M-ring protein FliF [K02409]
- fliF (F8237_22375): flagellar M-ring protein FliF [K02409]
- fliG (F8237_21345): flagellar motor switch protein FliG [K02410]
- fliG (F8237_22300): flagellar motor switch protein FliG [K02410]
- fliH (F8237_21340): flagellar assembly protein H [K02411]
- fliI (F8237_08775): flagellar protein export ATPase FliI [K02412; EC 7.4.2.8]
- fliI (F8237_22265): flagellar protein export ATPase FliI [K02412; EC 7.4.2.8]
- fliJ (F8237_08770): flagellar export protein FliJ [K02413]
- F8237_21365: flagellar hook-length control protein FliK [K02414]
- F8237_22350: flagellar basal body-associated FliL family protein [K02415]
- fliL (F8237_27210): flagellar basal body-associated protein FliL [K02415]
- F8237_22285: flagellar motor switch protein FliM [K02416]
- fliM (F8237_27215): flagellar motor switch protein FliM [K02416]
- fliN (F8237_21335): flagellar motor switch protein FliN [K02417]
- fliN (F8237_22295): flagellar motor switch protein FliN [K02417]
- fliN (F8237_30025): flagellar motor switch protein FliN [K02417]
- F8237_27245: flagellar biosynthesis protein FliO [K02418]
- fliP (F8237_22355): flagellar type III secretion system pore protein FliP [K02419]
- fliP (F8237_27240): flagellar type III secretion system pore protein FliP [K02419]
- fliQ (F8237_22435): flagellar biosynthetic protein FliQ [K02420]
- fliQ (F8237_27265): flagellar biosynthesis protein FliQ [K02420]
- F8237_22445: flagellar biosynthesis protein FliR [K02421]
- fliR (F8237_27270): flagellar type III secretion system protein FliR [K02421]
- flhA (F8237_08735): flagellar biosynthesis protein FlhA [K02400]
- flhA (F8237_22440): flagellar biosynthesis protein FlhA [K02400]
- flhB (F8237_22305): flagellar biosynthesis protein FlhB [K02401]
- flhB (F8237_27275): flagellar biosynthesis protein FlhB [K02401]
- flgA (F8237_22330): flagellar basal body P-ring formation protein FlgA [K02386]
- flgA (F8237_27195): flagellar basal body P-ring formation protein FlgA [K02386]
- flgB (F8237_22310): flagellar basal body rod protein FlgB [K02387]
- flgB (F8237_27250): flagellar basal body rod protein FlgB [K02387]
- flgB (F8237_33065): flagellar basal body rod protein FlgB [K02387]
- F8237_04165: flagellar biosynthesis protein FlgC [K02388]
- flgC (F8237_22315): flagellar basal body rod protein FlgC [K02388]
- flgC (F8237_27255): flagellar basal body rod protein FlgC [K02388]
- F8237_21360: flagellar biosynthesis protein FlgD [K02389]
- flgD (F8237_22430): flagellar hook assembly protein FlgD [K02389]
- F8237_22405: flagellar hook protein FlgE [K02390]
- F8237_27065: flagellar hook-basal body complex protein [K02390]
- flgF (F8237_22270): flagellar basal-body rod protein FlgF [K02391]
- flgF (F8237_27205): flagellar basal-body rod protein FlgF [K02391]
- flgF (F8237_33160): flagellar basal-body rod protein FlgF [K02391]
- flgG (F8237_22325): flagellar basal-body rod protein FlgG [K02392]
- flgG (F8237_27200): flagellar basal-body rod protein FlgG [K02392]
- flgH (F8237_22345): flagellar basal body L-ring protein FlgH [K02393]
- F8237_27190: flagellar basal body L-ring protein FlgH [K02393]
- flgI (F8237_22335): flagellar basal body P-ring protein FlgI [K02394]
- F8237_27150: flagellar basal body P-ring protein FlgI [K02394]
- F8237_22455: rod-binding protein [K02395]
- flgJ (F8237_27145): flagellar rod assembly protein FlgJ [K02395]
- flgK (F8237_22410): flagellar hook-associated protein FlgK [K02396]
- flgK (F8237_22790): flagellar hook-associated protein FlgK [K02396]
- flgK (F8237_27070): flagellar hook-associated protein FlgK [K02396]
- flgK (F8237_33070): flagellar hook-associated protein FlgK [K02396]
- F8237_22415: flagellar hook-associated family protein [K02397]
- F8237_22795: flagellin [K02397]
- F8237_27075: flagellar protein [K02397]
- F8237_22360: flagellin [K02406]
- F8237_22365: flagellin [K02406]
- F8237_22370: flagellin [K02406]
- F8237_27105: DUF1522 domain-containing protein [K02406]
- F8237_27110: DUF1522 domain-containing protein [K02406]
- F8237_27115: DUF1522 domain-containing protein [K02406]
- F8237_27120: DUF1522 domain-containing protein [K02406]
- F8237_03280: flagellar motor protein PomA [K02556]
- motA (F8237_22280): flagellar motor stator protein MotA [K02556]
- F8237_03275: flagellar motor protein MotB [K02557]
- F8237_22385: MotB family protein [K02557]
- F8237_22390: chemotaxis protein [K10564]
- F8237_22395: flagellar hook-length control protein FliK [K10565]
- rpoD (F8237_09415): RNA polymerase sigma factor RpoD [K03086]
- rpoN (F8237_14990): RNA polymerase factor sigma-54 [K03092]
- F8237_21330: sigma-54-dependent Fis family transcriptional regulator [K10943]
